# Lipopolysaccharide biosynthesis - Campylobacter vicugnae
KEGG pathway camz00540
Organism: Campylobacter vicugnae (Prokaryotes > Bacteria > Campylobacterota > Campylobacter)
The steps and any description are KEGG's general ones. This genome's genes are matched to them by orthology.
Class: Metabolism > Glycan biosynthesis and metabolism

KDO2-lipid A biosynthesis, Raetz pathway, LpxL-LpxM type (module M00060, partly present)
Step 1: UDP-N-acetyl-alpha-D-glucosamine => UDP-3-O-(3-hydroxytetradecanoyl)-N-acetylglucosamine. (3R)-3-Hydroxytetradecanoyl-[acyl-carrier protein] + UDP-N-acetyl-alpha-D-glucosamine <=> Acyl-carrier protein + UDP-3-O-(3-hydroxytetradecanoyl)-N-acetylglucosamine (R04567, EC 2.3.1.129). Catalysed by UDP-N-acetylglucosamine acyltransferase: lpxA (CVIC12175_0252).
Step 2: UDP-3-O-(3-hydroxytetradecanoyl)-N-acetylglucosamine => UDP-3-O-(3-hydroxytetradecanoyl)-D-glucosamine. UDP-3-O-(3-hydroxytetradecanoyl)-N-acetylglucosamine + H2O <=> UDP-3-O-(3-hydroxytetradecanoyl)-D-glucosamine + Acetate (R04587, EC 3.5.1.108). Catalysed by UDP-3-O-[3-hydroxymyristoyl] N-acetylglucosamine deacetylase: lpxC (CVIC12175_1363).
Step 3: UDP-3-O-(3-hydroxytetradecanoyl)-D-glucosamine => UDP-2,3-bis(3-hydroxytetradecanoyl)glucosamine. UDP-3-O-(3-hydroxytetradecanoyl)-D-glucosamine + (3R)-3-Hydroxytetradecanoyl-[acyl-carrier protein] <=> UDP-2,3-bis(3-hydroxytetradecanoyl)glucosamine + Acyl-carrier protein (R04550, EC 2.3.1.191). Catalysed by UDP-3-O-[3-hydroxymyristoyl] glucosamine N-acyltransferase: lpxD (CVIC12175_0802).
Step 4: UDP-2,3-bis(3-hydroxytetradecanoyl)glucosamine => Lipid X. UDP-2,3-bis(3-hydroxytetradecanoyl)glucosamine + H2O <=> UMP + Lipid X (R04549, EC 3.6.1.54). Catalysed by UDP-2,3-diacylglucosamine hydrolase: lpxH (CVIC12175_0264).
Step 5: UDP-2,3-bis(3-hydroxytetradecanoyl)glucosamine + Lipid X => Lipid A disaccharide. UDP-2,3-bis(3-hydroxytetradecanoyl)glucosamine + Lipid X <=> UDP + Lipid A disaccharide (R04606, EC 2.4.1.182). Catalysed by lipid-A-disaccharide synthase: lpxB (CVIC12175_0261).
Step 6: Lipid A disaccharide => 2,3,2'3'-Tetrakis(3-hydroxytetradecanoyl)-D-glucosaminyl-1,6-beta-D-glucosamine 1,4'-bisphosphate. ATP + Lipid A disaccharide <=> ADP + 2,3,2'3'-Tetrakis(3-hydroxytetradecanoyl)-D-glucosaminyl-1,6-beta-D-glucosamine 1,4'-bisphosphate (R04657, EC 2.7.1.130). Catalysed by tetraacyldisaccharide 4'-kinase: lpxK (CVIC12175_0741).
Step 7: 2,3,2'3'-Tetrakis(3-hydroxytetradecanoyl)-D-glucosaminyl-1,6-beta-D-glucosamine 1,4'-bisphosphate => 3-Deoxy-D-manno-octulosonyl-lipid IV(A). 2,3,2'3'-Tetrakis(3-hydroxytetradecanoyl)-D-glucosaminyl-1,6-beta-D-glucosamine 1,4'-bisphosphate + CMP-3-deoxy-D-manno-octulosonate <=> 3-Deoxy-D-manno-octulosonyl-lipid IV(A) + CMP (R04658, EC 2.4.99.12). Catalysed by 3-deoxy-D-manno-octulosonic-acid transferase: kdtA (CVIC12175_0813).
Step 8: 3-Deoxy-D-manno-octulosonyl-lipid IV(A) => KDO2-lipid IVA. 3-Deoxy-D-manno-octulosonyl-lipid IV(A) + CMP-3-deoxy-D-manno-octulosonate <=> KDO2-lipid IVA + CMP (R05074, EC 2.4.99.13). Catalysed by 3-deoxy-D-manno-octulosonic-acid transferase: kdtA.
Step 9: KDO2-lipid IVA => Lauroyl-KDO2-lipid IV(A). Dodecanoyl-[acyl-carrier protein] + KDO2-lipid IVA <=> Lauroyl-KDO2-lipid IV(A) + Acyl-carrier protein (R05146, EC 2.3.1.241). Catalysed by Kdo2-lipid IVA lauroyltransferase/acyltransferase: waaM (CVIC12175_0224).
Step 10: Lauroyl-KDO2-lipid IV(A) => KDO2-lipid A. Reaction R05075. No gene is listed for this step.

Further reactions
* Octadecanoyl-[acyl-carrier protein] + H. pylori KDO2-lipid IVA <=> Stearoyl-KDO2-lipid IVA + Acyl-carrier protein (R12193, EC 2.3.1.-). Catalysed by Kdo2-lipid IVA lauroyltransferase/acyltransferase: waaM.
* 3-Deoxy-D-manno-octulosonyl-lipid IV(A) + CMP-3-deoxy-D-manno-octulosonate <=> Di[3-deoxy-D-manno-octulosonyl]-lipid IV(A) + CMP (R06285, EC 2.4.99.13). Catalysed by 3-deoxy-D-manno-octulosonic-acid transferase: kdtA.

Other genes on the map
* waaC (CVIC12175_0225): heptosyltransferase I [K02841; EC 2.4.99.23]
* waaF (CVIC12175_0221): heptosyltransferase II [K02843; EC 2.4.99.24]
* waaQ (CVIC12175_0223): heptosyltransferase III [K02849; EC 2.4.99.25]
* CVIC12175_0222: glycosyltransferase, family 1 [K02844; EC 2.4.1.-]
